Peptidyl-diphthamide biosynthesis in Haloarcula salinisoli

Class: Protein modification. Proteins placed by automatic annotation (unreviewed entries).

Member: diphthine synthase (EC 2.1.1.98). Genes: dph5 (EGD98_08630, A0A8J7YI25)
  2-[(3S)-amino-3-carboxypropyl]-L-histidyl-[translation elongation factor 2] + 3 S-adenosyl-L-methionine = diphthine-[translation elongation factor 2] + 3 S-adenosyl-L-homocysteine + 3 H(+) [RHEA:36415]
Member: 2-(3-amino-3-carboxypropyl)histidine synthase (EC 2.5.1.108). Genes: dph2 (EGD98_05125, A0A8J7YKX1)
  L-histidyl-[translation elongation factor 2] + S-adenosyl-L-methionine = 2-[(3S)-amino-3-carboxypropyl]-L-histidyl-[translation elongation factor 2] + S-methyl-5'-thioadenosine + H(+) [RHEA:36783]
